Organism: Solanum tuberosum
Source: MapMan bin assignment (PLAZA 5.0)

Genes assigned to this bin (11):
- LOC102591136 (phospholipid-transporting ATPase 2)
- LOC102589917 (phospholipid-transporting ATPase 6)
- LOC102585699 (putative phospholipid-transporting ATPase 9)
- LOC102582700 (probable phospholipid-transporting ATPase 4)
- LOC102592374 (probable phospholipid-transporting ATPase 8)
- LOC102596534 (probable phospholipid-transporting ATPase 4)
- LOC102598854 (probable phospholipid-transporting ATPase 5)
- PGSC0003DMG400020875
- PGSC0003DMG400031222
- LOC102600478 (phospholipid-transporting ATPase 1)
- LOC102593677 (putative phospholipid-transporting ATPase 9)

MapMan bin: Lipid metabolism > lipid trafficking > endoplasmic reticulum-plastid lipid transfer > phospholipid transverse translocation > ALA-ALIS flippase complex > P4-type ATPase component ALA
Identifier: 5.8.2.1.1.1
Parent bin: Lipid metabolism > lipid trafficking > endoplasmic reticulum-plastid lipid transfer > phospholipid transverse translocation > ALA-ALIS flippase complex
